# Phytohormone action > ethylene > perception and signal transduction > signal transducer EIN2 kinase (CTR1)

Organism: Secale cereale
Source: MapMan bin assignment (PLAZA 5.0)

Genes assigned to this bin (1):
- GWHGASIY018071

Identifier: 11.5.2.5
Parent bin: Phytohormone action > ethylene > perception and signal transduction
